Malonyl-CoA biosynthesis in Fulvivirga imtechensis AK7

Class: Lipid metabolism. Proteins placed by automatic annotation (unreviewed entries).

Sub-pathway: malonyl-CoA from acetyl-CoA
Step 1 of 1: biotin carboxylase (EC 6.3.4.14). Genes: C900_00628 (L8JIZ2)
  N(6)-biotinyl-L-lysyl-[protein] + hydrogencarbonate + ATP = N(6)-carboxybiotinyl-L-lysyl-[protein] + ADP + phosphate + H(+) [RHEA:13501]
Step 1 of 1: acetyl-CoA carboxytransferase (EC 2.1.3.15). Genes: accD (C900_00475, L8JXR9), accA (C900_00002, L8K0C0)
  N(6)-carboxybiotinyl-L-lysyl-[protein] + acetyl-CoA = N(6)-biotinyl-L-lysyl-[protein] + malonyl-CoA [RHEA:54728]

Not placed at a step:
Other members. Genes: C900_04343 (L8JWQ5)
